Organism: Oribacterium asaccharolyticum ACB7. Proteins placed by automatic annotation (unreviewed entries).

Member: galactokinase (EC 2.7.1.6). Genes: galK (HMPREF9624_00297, G9WUH2)
  alpha-D-galactose + ATP = alpha-D-galactose 1-phosphate + ADP + H(+) [RHEA:13553]
Member: UDP-glucose--hexose-1-phosphate uridylyltransferase (EC 2.7.7.12). Genes: galT (HMPREF9624_00299, G9WUH4)
  alpha-D-galactose 1-phosphate + UDP-alpha-D-glucose = alpha-D-glucose 1-phosphate + UDP-alpha-D-galactose [RHEA:13989]
Member: UDP-glucose 4-epimerase (EC 5.1.3.2). Genes: HMPREF9624_00298 (G9WUH3)
  UDP-alpha-D-glucose = UDP-alpha-D-galactose [RHEA:22168]

Pathway: galactose metabolism (carbohydrate metabolism) in Oribacterium asaccharolyticum ACB7.
